# Streptomycin biosynthesis - Vibrio gigantis
KEGG pathway vgi00521
Organism: Vibrio gigantis (Prokaryotes > Bacteria > other Gammaproteobacteria > Vibrio)
The steps and any description are KEGG's general ones. This genome's genes are matched to them by orthology.
Only part of this genome's gene assignments is listed here.
Class: Metabolism > Biosynthesis of other secondary metabolites

Streptomycin is an aminocyclitol-aminoglycoside antibiotic produced by Streptomyces griseus. Streptomycin consists of aminocyclitol (streptidine), 6-deoxyhexose (streptose), and N-methyl-L-glucosamine moieties, which are formed by independent biosynthetic pathways. All of the moieties are derived from D-glucose. The streptidine moiety is synthesized via myo-inositol, which is then oxidized at C-1 and transaminated to give scyllo-inosamine. After phosphorylation, the compound is transamidinated by arginine. The same procedure is repeated at the C-3 position. The streptose moiety is made from D-glucose via a dTDP-glucose pathway. The exact biosynthetic route for the N-methyl-L-glucosamine moiety is unknown, though the biosynthetic gene cluster have been proposed.

dTDP-L-Rha biosynthesis, Glc-1P => dTDP-L-Rha (module M00793, partly present):
Step 1: D-Glucose 1-phosphate => dTDP-glucose. dTTP + D-Glucose 1-phosphate <=> Diphosphate + dTDP-glucose (R02328, EC 2.7.7.24). Catalysed by glucose-1-phosphate thymidylyltransferase: rfbA (MID13_00875).
Step 2: dTDP-glucose => dTDP-4-oxo-6-deoxy-D-glucose. dTDP-glucose <=> dTDP-4-oxo-6-deoxy-D-glucose + H2O (R06513, EC 4.2.1.46). Catalysed by dTDP-glucose 4,6-dehydratase: rfbB (MID13_00870).
Step 3: dTDP-4-oxo-6-deoxy-D-glucose => dTDP-4-dehydro-beta-L-rhamnose. Reaction R06514.
Step 4: dTDP-4-dehydro-beta-L-rhamnose => dTDP-L-rhamnose. Reaction R02777.

Further reactions:
D-Glucose 1-phosphate <=> D-Glucose 6-phosphate (R08639, EC 5.4.2.2). Catalysed by phosphoglucomutase: pgm (MID13_11310).
1D-myo-Inositol 3-phosphate => myo-Inositol. 1D-myo-Inositol 3-phosphate + H2O <=> myo-Inositol + Orthophosphate (R01187, EC 3.1.3.25). Catalysed by myo-inositol-1(or 4)-monophosphatase: suhB (MID13_02965).
